Clusters of the STRING functional association network
Organism: Nematostella vectensis
Each line gives the genes, then the name.

v1g79897, v1g79942, v1g33670, v1g199941, v1g89190, v1g97669, v1g117779, v1g121980, v1g125185, v1g42067, v1g125507, v1g131691, v1g276, v1g248643, v1g221992, v1g3056, v1g224312 -> Mixed, incl. Regulator of chromosome condensation, RCC1, and HELP motif
v1g33670, v1g199941, v1g89190, v1g121980, v1g125185, v1g131691, v1g276, v1g248643, v1g221992, v1g3056, v1g224312 -> Mixed, incl. Regulator of chromosome condensation, RCC1, and HELP motif
v1g199941, v1g121980, v1g125185, v1g131691, v1g221992, v1g3056 -> Regulator of chromosome condensation, RCC1, and The SOCS box acts as a bridge between specific substrate- binding domains and more generic proteins that comprise a large family of E3 ubiquitin protein ligases.
v1g79611, v1g159738, v1g161176, v1g90326, v1g100096, v1g110325, v1g115976, v1g237501, v1g218063, v1g218064, osgep, v1g248028, v1g219300, v1g7994, v1g152754, v1g224919, v1g157388 -> Mixed, incl. tRNA threonylcarbamoyladenosine metabolic process, and Peptide chain release factor class I superfamily
v1g90326, v1g100096, v1g115976, v1g218063, v1g218064, v1g248028, v1g219300, v1g7994, v1g224919, v1g157388 -> Peptide chain release factor class I superfamily, and eRF1 methyltransferase complex
v1g81769, v1g159607, v1g161603, v1g236584, v1g233133, v1g189804, v1g245981 -> Lipase maturation factor, and Sperm-tail PG-rich repeat
v1g100096, v1g115976, v1g218064, v1g248028, v1g224919 -> Peptide chain release factor class I, and eRF1 methyltransferase complex
v1g78999, v1g238126, v1g84773, v1g85026, v1g198499, v1g95445, v1g98197, v1g242771, v1g244043, v1g244177, v1g56831, v1g222695 -> Mixed, incl. Zinc finger ZZ-type and EF-hand domain-containing protein 1, and Vacuolar-sorting-associated 13 protein C-terminal
v1g238126, v1g84773, v1g85026, v1g244043, v1g244177, v1g222695 -> Zinc finger ZZ-type and EF-hand domain-containing protein 1, and Katanin complex
v1g81021, v1g81828, v1g91975, v1g241148, v1g98598, v1g100297, v1g20862, v1g109987, v1g229868, v1g116184, v1g245881, v1g121771, v1g213705, v1g245882, v1g21809, v1g122927, v1g214870, v1g125284, v1g127027, v1g128198, v1g141604, v1g248532, v1g222509, v1g43851, v1g8031 -> Intracellular cGMP-activated cation channel activity, and MitoNEET, CDGSH iron-sulfur domain
v1g81021, v1g81828, v1g241148, v1g100297, v1g20862, v1g245881, v1g121771, v1g213705, v1g245882, v1g21809, v1g122927, v1g125284, v1g141604, v1g248532, v1g222509, v1g43851, v1g8031 -> Intracellular cGMP-activated cation channel activity, and MitoNEET, CDGSH iron-sulfur domain
v1g81021, v1g20862, v1g121771, v1g213705, v1g245882, v1g21809, v1g122927, v1g125284, v1g43851, v1g8031 -> Intracellular cGMP-activated cation channel activity
v1g81021, v1g20862, v1g121771, v1g213705, v1g245882 -> Intracellular cGMP-activated cation channel activity
v1g81828, v1g241148, v1g100297, v1g245881, v1g141604 -> MitoNEET, CDGSH iron-sulfur domain
v1g91975, v1g98598, v1g116184, v1g214870, v1g127027 -> Mixed, incl. IQ domain-containing protein H, and Staphylococcal nuclease homologue
v1g177083, v1g161576, v1g201791, v1g201793, v1g202333, v1g94838, v1g97556, v1g97480, v1g106259, v1g209032, v1g116420, v1g118079, v1g123409, v1g125602, v1g248568, v1g223838, v1g152288 -> Mixed, incl. FAR-17a/AIG1-like protein, and Polymerase switching
v1g177083, v1g201791, v1g201793, v1g202333, v1g94838, v1g106259, v1g209032, v1g116420, v1g123409, v1g125602, v1g248568, v1g152288 -> Mixed, incl. E3 ubiquitin-protein ligase RNF123/RSPRY1-like, and Polymerase switching
v1g177083, v1g201791, v1g201793, v1g116420, v1g123409, v1g152288 -> Polymerase switching, and Stress-activated MAPK cascade
v1g90326, v1g218063, v1g219300, v1g7994, v1g157388 -> Peptide chain release factor class I superfamily, and eRF1 methyltransferase complex
v1g94838, v1g106259, v1g209032, v1g125602, v1g248568 -> E3 ubiquitin-protein ligase RNF123/RSPRY1-like, and Myristoyltransferase activity
v1g196760, v1g197322, v1g197323, v1g199185, v1g239928, v1g200569, v1g203830, v1g105333, v1g105157, v1g207192, v1g244209, v1g233155, v1g246358, v1g217113, v1g222753, v1g248799, v1g224434, v1g226070, v1g226090 -> Mixed, incl. Macoilin, and UvrABC system, subunit B
v1g197323, v1g239928, v1g203830, v1g217113, v1g226070, v1g226090 -> Mixed, incl. UvrABC system, subunit B, and SWIM zinc finger
v1g199185, v1g200569, v1g105333, v1g105157, v1g233155, v1g222753 -> Macoilin, and Positive regulation of mitochondrial translation
v1g159738, v1g161176, v1g110325, v1g237501, osgep, v1g152754 -> tRNA threonylcarbamoyladenosine metabolic process
v1g196350, v1g197301, v1g1485, v1g85827, v1g1001, v1g228321, v1g86632, v1g199225, v1g240021, v1g90231, v1g90372, v1g202603, v1g163150, v1g95235, v1g242002, v1g186346, v1g115225, v1g134139, v1g218758, v1g135889, v1g11946, v1g137731, v1g149024, v1g224197, v1g225785 -> Recoverin family, and Outward rectifier potassium channel activity
v1g1485, v1g85827, v1g228321, v1g86632, v1g199225, v1g240021, v1g90231, v1g90372, v1g186346, v1g115225, v1g218758, v1g11946, v1g137731, v1g149024, v1g224197, v1g225785 -> Mixed, incl. Recoverin family, and Potassium channel, voltage dependent, Kv4
v1g79044, v1g79796, v1g80480, v1g159493, v1g84873, v1g179157, v1g239289, v1g64725, v1g200031, v1g239787, v1g200442, v1g89364, v1g91139, v1g92265, v1g92082, v1g92258, v1g92262, v1g92266, v1g92150, v1g201652, v1g94623, v1g67424, v1g95828, v1g98279, v1g207680, v1g107155, v1g42639, v1g108972, v1g209400, v1g209643, v1g113789, v1g113867, v1g114572, v1g118635, v1g20002, v1g214077, v1g124015, v1g125015, v1g215302, v1g127166, v1g216457, v1g18807, v1g218152, v1g138098, v1g138489, v1g140550, v1g140859, v1g147459, v1g147942, v1g148042, v1g224010, v1g152370, v1g154536, v1g225171, v1g8416, v1g225663 -> Fibrinogen, conserved site, and Pentraxin-related
v1g79044, v1g79796, v1g80480, v1g159493, v1g84873, v1g179157, v1g239289, v1g200031, v1g200442, v1g89364, v1g91139, v1g92265, v1g92082, v1g92258, v1g92262, v1g92266, v1g92150, v1g201652, v1g94623, v1g67424, v1g95828, v1g207680, v1g107155, v1g108972, v1g209400, v1g209643, v1g113789, v1g113867, v1g114572, v1g118635, v1g20002, v1g214077, v1g124015, v1g215302, v1g127166, v1g216457, v1g18807, v1g218152, v1g138098, v1g138489, v1g140550, v1g140859, v1g147459, v1g147942, v1g148042, v1g152370, v1g154536, v1g225171, v1g8416 -> Fibrinogen, conserved site, and Pentraxin-related
v1g79044, v1g80480, v1g159493, v1g84873, v1g179157, v1g200031, v1g200442, v1g89364, v1g91139, v1g92265, v1g92082, v1g92258, v1g92262, v1g92266, v1g92150, v1g201652, v1g94623, v1g67424, v1g95828, v1g107155, v1g108972, v1g209400, v1g209643, v1g113789, v1g114572, v1g118635, v1g214077, v1g124015, v1g215302, v1g127166, v1g216457, v1g18807, v1g138098, v1g138489, v1g140550, v1g140859, v1g147459, v1g147942, v1g148042, v1g152370, v1g154536, v1g8416 -> Fibrinogen, conserved site, and Pentraxin-related
v1g79044, v1g159493, v1g84873, v1g179157, v1g200031, v1g200442, v1g89364, v1g92265, v1g92258, v1g92262, v1g92266, v1g92150, v1g201652, v1g94623, v1g95828, v1g107155, v1g108972, v1g209400, v1g209643, v1g113789, v1g114572, v1g118635, v1g214077, v1g124015, v1g215302, v1g127166, v1g216457, v1g18807, v1g138098, v1g140550, v1g140859, v1g147459, v1g147942, v1g148042, v1g152370, v1g154536, v1g8416 -> Fibrinogen, conserved site, and Pentraxin-related
v1g79044, v1g84873, v1g179157, v1g200031, v1g200442, v1g89364, v1g92265, v1g92258, v1g92262, v1g92266, v1g92150, v1g201652, v1g107155, v1g108972, v1g209400, v1g209643, v1g113789, v1g118635, v1g214077, v1g124015, v1g215302, v1g216457, v1g18807, v1g138098, v1g140859, v1g147459, v1g147942, v1g148042, v1g152370, v1g154536, v1g8416 -> Fibrinogen, conserved site, and Pentraxin-related
v1g79044, v1g84873, v1g179157, v1g200031, v1g200442, v1g89364, v1g92266, v1g201652, v1g107155, v1g108972, v1g209400, v1g214077, v1g124015, v1g216457, v1g138098, v1g140859, v1g147459, v1g152370, v1g154536, v1g8416 -> Fibrinogen, conserved site, and Pentraxin-related
v1g84873, v1g179157, v1g200031, v1g200442, v1g89364, v1g92266, v1g201652, v1g216457, v1g138098, v1g152370, v1g154536, v1g8416 -> Mixed, incl. Sushi repeat-containing protein SRPX-like, and Pentraxin-related
v1g84873, v1g200442, v1g89364, v1g152370, v1g154536, v1g8416 -> Protein complex involved in cell adhesion, and Fibrinogen-related domains (FReDs)
v1g79044, v1g107155, v1g108972, v1g124015, v1g140859, v1g147459 -> Fibrinogen, conserved site, and Pentraxin-related
v1g92265, v1g92150, v1g118635, v1g215302, v1g148042 -> FAM20, C-terminal, and Fibrinogen, conserved site
v1g80480, v1g91139, v1g92082, v1g67424, v1g138489 -> Tyrosine-protein kinase ephrin type A/B receptor-like, and Protein complex involved in cell adhesion
v1g199244, v1g241205, v1g208140, v1g131215, v1g218259, v1g220701, v1g223599, v1g225661 -> Carbohydrate-binding WSC, and CS/DS degradation
v1g200030, v1g200166, v1g200452, v1g38084, v1g101543, v1g104551, v1g113816, v1g213023, v1g53825, v1g6164, v1g142132, v1g8037, v1g222646, v1g151622, v1g151668 -> Pentraxin-related
v1g200030, v1g38084, v1g104551, v1g113816, v1g6164, v1g8037, v1g222646 -> Pentaxin family, and Concanavalin A-like lectin/glucanases superfamily
